Methionine Metabolism in Nocardia cummidelens NBRC 100378
Subsystem of EMBL GEMs Nocardia cummidelens NBRC 100378, a genome-scale metabolic model of Nocardia cummidelens NBRC 100378. It holds 16 reactions and 13 genes.
The model file names no subsystems; reactions are grouped by the subsystem or pathway that their identifiers have in BiGG, VMH, KEGG or MetaCyc, so a group may be only a fragment of its pathway.

reaction | equation | compartment | EC | gene rule | PMID
HSERTA: Homoserine O trans acetylase | Acetyl-CoA + L-Homoserine <=> CoA + O Acetyl L homoserine | cytosol | 2.3.1.31 | WP_063005012.1 | -
AHSERL2: O acetylhomoserine  thiol  lyase | Hydrogen sulfide + O Acetyl L homoserine => Acetate + H+ + L-Homocysteine | cytosol | 2.5.1.49 | - | -
AHCi: Adenosylhomocysteinase | S-Adenosyl-L-homocysteine + H2O <=> Adenosine + L-Homocysteine | cytosol | 3.3.1.1 | WP_063006097.1 | -
CYSTS: Cystathionine beta synthase | L-Homocysteine + L-Serine => L-Cystathionine + H2O | cytosol | 4.2.1.22 | WP_056813798.1 or WP_063005616.1 | -
CYSTL: Cystathionine b-lyase | L-Cystathionine + H2O => L-Homocysteine + Ammonium + Pyruvate | cytosol | 4.4.1.8 | WP_063005011.1 | -
HCYSMT: Homocysteine S-methyltransferase | S-Adenosyl-L-methionine + L-Homocysteine => S-Adenosyl-L-homocysteine + H+ + L-Methionine | cytosol | 2.1.1.10 | OHS03_RS25410 | -
CYTOM: Cytosine 5 methyltransferase | S-Adenosyl-L-methionine + Cytosine <=> S-Adenosyl-L-homocysteine + H+ + 5-Methylcytosine | cytosol | 2.1.1.37 | WP_056822751.1 | -
METAT: Methionine adenosyltransferase | ATP + H2O + L-Methionine => S-Adenosyl-L-methionine + Phosphate + Diphosphate | cytosol | 2.5.1.6 | metK | -
METOX1s: Methionine oxidation (spontaneous) | Hydrogen peroxide + L-Methionine => H2O + L-Methionine Sulfoxide | cytosol | - | none (spontaneous) | -
METSOXR1: L-methionine-S-oxide reductase | L-Methionine Sulfoxide + Reduced thioredoxin => H2O + L-Methionine + Oxidized thioredoxin | cytosol | 1.8.4.14 | WP_063005422.1 | -
METOX2s: Methionine oxidation 2 (spontaneous) | Hydrogen peroxide + L-Methionine => H2O + L-methionine-R-sulfoxide | cytosol | - | none (spontaneous) | -
METSOXR2: L-methionine-R-sulfoxide reductase | L-methionine-R-sulfoxide + Reduced thioredoxin => H2O + L-Methionine + Oxidized thioredoxin | cytosol | 1.8.4.14 | msrB | -
METS: Methionine synthase | 5-Methyltetrahydrofolate + L-Homocysteine => H+ + L-Methionine + 5,6,7,8-Tetrahydrofolate | cytosol | 2.1.1.13 | WP_056809957.1 | -
HSST: Homoserine O-succinyltransferase | L-Homoserine + Succinyl-CoA => CoA + O-Succinyl-L-homoserine | cytosol | 2.3.1.46 | - | -
SHSL1: O-succinylhomoserine lyase (L-cysteine) | L-Cysteine + O-Succinyl-L-homoserine => L-Cystathionine + H+ + Succinate | cytosol | 2.5.1.48 | WP_056813696.1 and WP_063006225.1 | -
SHSL4r: O succinylhomoserine lyase  elimination   reversible | H2O + O-Succinyl-L-homoserine => 2-Oxobutanoate + H+ + Ammonium + Succinate | cytosol | 4.2.99.9 | WP_056813696.1 and WP_063006225.1 | -

Genes: WP_063006097.1, WP_063005011.1, WP_056813798.1, WP_063005616.1, WP_056822751.1, OHS03_RS25410, WP_063005012.1, metK, WP_056809957.1, WP_063005422.1, msrB, WP_056813696.1, WP_063006225.1